Organism: Digitaria exilis
Source: MapMan bin assignment (PLAZA 5.0)

Genes assigned to this bin (2):
- Dexi1A01G0029020
- Dexi1B01G0026450

MapMan bin: Photosynthesis > photophosphorylation > ATP synthase complex > peripheral CF1 subcomplex > subunit delta
Identifier: 1.1.9.2.4
Parent bin: Photosynthesis > photophosphorylation > ATP synthase complex > peripheral CF1 subcomplex
